Organism: Frederiksenia canicola HPA 21, genome GCF_011455495.1 (Gammaproteobacteria); 4 of 4 orthologous groups of one pathway present.

- SerA, Phosphoglycerate dehydrogenase (COG0111; EC 1.1.1.95): A4G17_RS00975 (WP_123956809.1, 411 aa)
- SerC, Phosphoserine aminotransferase (COG1932; EC 2.6.1.52): A4G17_RS07620 (WP_123956167.1, 360 aa)
- SerB, Phosphoserine phosphatase (COG0560; EC 3.1.3.3): A4G17_RS04800 (WP_123957204.1, 289 aa)
- GlyA, Glycine/serine hydroxymethyltransferase (COG0112; EC 2.1.2.1): A4G17_RS09050 (WP_123955912.1, 420 aa)

Pathway or system: Serine biosynthesis.
